Organism: Larimichthys crocea. Proteins placed by automatic annotation (unreviewed entries).

Sub-pathway: dopamine from L-tyrosine
Step 1 of 2: tyrosine 3-monooxygenase (EC 1.14.16.2). Genes: D5F01_LYC05241 (A0A0F8C7I5)
  (6R)-L-erythro-5,6,7,8-tetrahydrobiopterin + L-tyrosine + O2 = (4aS,6R)-4a-hydroxy-L-erythro-5,6,7,8-tetrahydrobiopterin + L-dopa [RHEA:18201]

Pathway: dopamine biosynthesis (catecholamine biosynthesis) in Larimichthys crocea.
